Gene set: GRAS
Species: Glycine max
Database: PlantGSEA
Description: GRAS Transcription Factor Gene Family

Genes (130):
- Glyma01g18100
- Glyma01g21800
- Glyma01g29920
- Glyma01g33250
- Glyma01g33270
- Glyma01g38360
- Glyma01g40180
- Glyma01g43620
- Glyma02g01530
- Glyma02g02960
- Glyma02g06530
- Glyma02g08240
- Glyma02g19390
- Glyma02g46730
- Glyma02g47630
- Glyma02g47640
- Glyma03g03760
- Glyma03g06530
- Glyma03g10320
- Glyma03g37850
- Glyma04g21340
- Glyma04g28490
- Glyma04g42090
- Glyma04g43090
- Glyma05g03020
- Glyma05g03490
- Glyma05g22140
- Glyma05g22460
- Glyma05g27190
- Glyma06g04050
- Glyma06g11610
- Glyma06g12700
- Glyma06g23940
- Glyma06g41340
- Glyma06g41500
- Glyma07g04430
- Glyma07g15950
- Glyma07g18950
- Glyma07g39650
- Glyma08g10140
- Glyma08g15530
- Glyma08g25800
- Glyma08g43780
- Glyma09g01440
- Glyma09g04110
- Glyma09g22220
- Glyma09g24740
- Glyma09g40620
- Glyma10g01570
- Glyma10g04420
- Glyma10g22830
- Glyma10g33380
- Glyma10g35920
- Glyma10g37640
- Glyma11g01850
- Glyma11g05110
- Glyma11g06980
- Glyma11g09760
- Glyma11g10170
- Glyma11g10220
- Glyma11g14670
- Glyma11g14680
- Glyma11g14690
- Glyma11g14700
- Glyma11g14710
- Glyma11g14720
- Glyma11g14730
- Glyma11g14740
- Glyma11g14750
- Glyma11g17490
- Glyma11g20980
- Glyma11g20990
- Glyma11g21000
- Glyma11g33720
- Glyma12g01470
- Glyma12g02060
- Glyma12g02490
- Glyma12g02530
- Glyma12g06630
- Glyma12g06640
- Glyma12g06650
- Glyma12g06660
- Glyma12g06670
- Glyma12g16750
- Glyma12g32350
- Glyma12g34420
- Glyma13g02840
- Glyma13g09220
- Glyma13g18680
- Glyma13g36120
- Glyma13g38080
- Glyma13g41220
- Glyma13g41230
- Glyma13g41240
- Glyma13g41260
- Glyma13g42100
- Glyma14g01020
- Glyma14g01960
- Glyma14g27290
- Glyma15g03290
- Glyma15g04160
- Glyma15g04170
- Glyma15g04190
- Glyma15g12320
- Glyma15g15110
- Glyma15g28410
- Glyma16g01020
- Glyma16g05750
- Glyma16g25570
- Glyma16g27310
- Glyma16g29900
- Glyma17g01150
- Glyma17g13680
- Glyma17g14030
- Glyma17g17400
- Glyma17g17710
- Glyma18g04500
- Glyma18g09030
- Glyma18g39920
- Glyma18g43580
- Glyma18g45220
- Glyma19g04090
- Glyma19g26740
- Glyma19g32030
- Glyma19g40440
- Glyma20g21530
- Glyma20g25820
- Glyma20g30150
- Glyma20g31680
- Glyma20g34260
